Proline degradation

Organism: Manihot esculenta
Source: Plant Reactome R-MES-1119337; GO: L-proline catabolic process (GO:0006562)

Inferred computationally, by protein orthology, from the curated rice pathway; names of forms and residue numbers follow that pathway's proteins.

Parent pathway: Amino acid catabolism

Steps in order:

(1) Proline dehydrogenase
FAD + L-Pro -> FADH2 + 1PYR-5COOH
Compartment: mitochondrial matrix
Catalyst: LOC110605694, proline dehydrogenase activity (EC 1.5.5.2)
Where:
  L-Pro = L-proline zwitterion
  1PYR-5COOH = (S)-1-pyrroline-5-carboxylate
Leads to: step 2

(2) 1-pyrroline-5-carboxylate dehydrogenase
H2O + 1PYR-5COOH [mitochondrial matrix] + NAD+ [mitochondrial matrix] -> NADH [mitochondrial matrix] + L-Glu [mitochondrial matrix]
Catalyst: Aldehyde dehydrogenase [mitochondrial matrix], L-glutamate gamma-semialdehyde dehydrogenase (NAD+) activity (EC 1.2.1.88)
Where:
  L-Glu = L-glutamate(1-)
  Aldehyde dehydrogenase = any of Homologues of Aldehyde dehydrogenase, LOC110603632
  Homologues of Aldehyde dehydrogenase = any of Manes.11G017900.v8.1, Manes.11G017800.v8.1, LOC110613709, LOC110626662

Members (6): LOC110603632, LOC110605694, LOC110613709, LOC110626662, Manes.11G017800.v8.1, Manes.11G017900.v8.1